IMP biosynthesis via de novo pathway in Cellulomonas algicola

Class: Purine metabolism. Proteins placed by automatic annotation (unreviewed entries).

Sub-pathway: IMP from 5-formamido-1-(5-phospho-D-ribosyl)imidazole-4-carboxamide
Step 1 of 1: IMP cyclohydrolase (EC 3.5.4.10); phosphoribosylaminoimidazolecarboxamide formyltransferase (EC 2.1.2.3). Genes: purH (CTKZ_29290, A0A401V371)
  IMP + H2O = 5-formamido-1-(5-phospho-D-ribosyl)imidazole-4-carboxamide [RHEA:18445]
  (6R)-10-formyltetrahydrofolate + 5-amino-1-(5-phospho-beta-D-ribosyl)imidazole-4-carboxamide = 5-formamido-1-(5-phospho-D-ribosyl)imidazole-4-carboxamide + (6S)-5,6,7,8-tetrahydrofolate [RHEA:22192]

Sub-pathway: N(1)-(5-phospho-D-ribosyl)glycinamide from 5-phospho-alpha-D-ribose 1-diphosphate
Step 1 of 2: amidophosphoribosyltransferase (EC 2.4.2.14). Genes: purF (CTKZ_20900, A0A401V0U3)
  5-phospho-beta-D-ribosylamine + L-glutamate + diphosphate = 5-phospho-alpha-D-ribose 1-diphosphate + L-glutamine + H2O [RHEA:14905]
Step 2 of 2: phosphoribosylamine--glycine ligase (EC 6.3.4.13). Genes: purD (CTKZ_30750, A0A401V3L8)
  5-phospho-beta-D-ribosylamine + glycine + ATP = N(1)-(5-phospho-beta-D-ribosyl)glycinamide + ADP + phosphate + H(+) [RHEA:17453]

Sub-pathway: N(2)-formyl-N(1)-(5-phospho-D-ribosyl)glycinamide from N(1)-(5-phospho-D-ribosyl)glycinamide (10-formyl THF route)
Step 1 of 1: phosphoribosylglycinamide formyltransferase 1 (EC 2.1.2.2). Genes: purN (CTKZ_29300, A0A401V381)
  N(1)-(5-phospho-beta-D-ribosyl)glycinamide + (6R)-10-formyltetrahydrofolate = N(2)-formyl-N(1)-(5-phospho-beta-D-ribosyl)glycinamide + (6S)-5,6,7,8-tetrahydrofolate + H(+) [RHEA:15053]

Sub-pathway: 5-amino-1-(5-phospho-D-ribosyl)imidazole from N(2)-formyl-N(1)-(5-phospho-D-ribosyl)glycinamide
Step 1 of 2: phosphoribosylformylglycinamidine synthase (EC 6.3.5.3). Genes: purL (CTKZ_33190, A0A401V4B8)
  N(2)-formyl-N(1)-(5-phospho-beta-D-ribosyl)glycinamide + L-glutamine + ATP + H2O = 2-formamido-N(1)-(5-O-phospho-beta-D-ribosyl)acetamidine + L-glutamate + ADP + phosphate + H(+) [RHEA:17129]
Step 1 of 2: phosphoribosylformylglycinamidine synthase (EC 6.3.5.3); glutaminase (EC 3.5.1.2). Genes: purQ (CTKZ_23250, A0A401V1I9)
  N(2)-formyl-N(1)-(5-phospho-beta-D-ribosyl)glycinamide + L-glutamine + ATP + H2O = 2-formamido-N(1)-(5-O-phospho-beta-D-ribosyl)acetamidine + L-glutamate + ADP + phosphate + H(+) [RHEA:17129]
  L-glutamine + H2O = L-glutamate + NH4(+) [RHEA:15889]
Step 2 of 2: phosphoribosylformylglycinamidine cyclo-ligase (EC 6.3.3.1). Genes: purM (CTKZ_20910, A0A401V0V0)
  2-formamido-N(1)-(5-O-phospho-beta-D-ribosyl)acetamidine + ATP = 5-amino-1-(5-phospho-beta-D-ribosyl)imidazole + ADP + phosphate + H(+) [RHEA:23032]

Sub-pathway: 5-amino-1-(5-phospho-D-ribosyl)imidazole-4-carboxylate from 5-amino-1-(5-phospho-D-ribosyl)imidazole (N5-CAIR route)
Step 1 of 2: 5-(carboxyamino)imidazole ribonucleotide synthase (EC 6.3.4.18). Genes: purK (CTKZ_01860, A0A401UVN1)
  5-amino-1-(5-phospho-beta-D-ribosyl)imidazole + hydrogencarbonate + ATP = 5-carboxyamino-1-(5-phospho-D-ribosyl)imidazole + ADP + phosphate + 2 H(+) [RHEA:19317]
Step 2 of 2: 5-(carboxyamino)imidazole ribonucleotide mutase (EC 5.4.99.18). Genes: purE (CTKZ_01870, A0A401UVB1)
  5-carboxyamino-1-(5-phospho-D-ribosyl)imidazole + H(+) = 5-amino-1-(5-phospho-D-ribosyl)imidazole-4-carboxylate [RHEA:13193]

Sub-pathway: 5-amino-1-(5-phospho-D-ribosyl)imidazole-4-carboxamide from 5-amino-1-(5-phospho-D-ribosyl)imidazole-4-carboxylate
Step 1 of 2: phosphoribosylaminoimidazolesuccinocarboxamide synthase (EC 6.3.2.6). Genes: purC (CTKZ_23140, A0A401V1H2)
  5-amino-1-(5-phospho-D-ribosyl)imidazole-4-carboxylate + L-aspartate + ATP = (2S)-2-[5-amino-1-(5-phospho-beta-D-ribosyl)imidazole-4-carboxamido]succinate + ADP + phosphate + 2 H(+) [RHEA:22628]

Sub-pathway: formate from 10-formyl-5,6,7,8-tetrahydrofolate
Step 1 of 1: formyltetrahydrofolate deformylase (EC 3.5.1.10). Genes: purU (CTKZ_27240, A0A401V2M5)
  (6R)-10-formyltetrahydrofolate + H2O = (6S)-5,6,7,8-tetrahydrofolate + formate + H(+) [RHEA:19833]
